Organism: Medicago truncatula
Source: MapMan bin assignment (PLAZA 5.0)

Genes assigned to this bin (1):
- Medtr6g016990

MapMan bin: RNA processing > RNA surveillance > exosome complex > associated co-factor activities > Nuclear Exosome Targeting (NEXT) activation complex > component ZCCHC8
Identifier: 16.4.1.2.3.3
Parent bin: RNA processing > RNA surveillance > exosome complex > associated co-factor activities > Nuclear Exosome Targeting (NEXT) activation complex
